Organism: Streptomonospora litoralis. Proteins placed by automatic annotation (unreviewed entries).

Sub-pathway: GMP from XMP (L-Gln route)
Step 1 of 1: GMP synthase (glutamine-hydrolyzing) (EC 6.3.5.2). Genes: guaA (EKD16_02905, A0A4P6PVY7)
  XMP + L-glutamine + ATP + H2O = GMP + L-glutamate + AMP + diphosphate + 2 H(+) [RHEA:11680]

Pathway: GMP biosynthesis (purine metabolism) in Streptomonospora litoralis.
